L-asparagine biosynthesis in Oceanivirga miroungae

Class: Amino-acid biosynthesis. Proteins placed by automatic annotation (unreviewed entries).

Sub-pathway: L-asparagine from L-aspartate (ammonia route)
Step 1 of 1: aspartate--ammonia ligase (EC 6.3.1.1). Genes: asnA (OMES3154_00625, A0A6I8MD22)
  L-aspartate + NH4(+) + ATP = L-asparagine + AMP + diphosphate + H(+) [RHEA:11372]
